UDP-alpha-D-glucuronate biosynthesis in Pectinatus cerevisiiphilus

Class: Nucleotide-sugar biosynthesis. Proteins placed by automatic annotation (unreviewed entries).

Sub-pathway: UDP-alpha-D-glucuronate from UDP-alpha-D-glucose
Step 1 of 1: UDP-glucose 6-dehydrogenase (EC 1.1.1.22). Genes: EDC37_101143 (A0A4V2USM2)
  UDP-alpha-D-glucose + 2 NAD(+) + H2O = UDP-alpha-D-glucuronate + 2 NADH + 3 H(+) [RHEA:23596]
